A KEGG organism pathway
Organism: Pedobacter ginsengisoli (Prokaryotes > Bacteria > Bacteroidota > Pedobacter)
Projected from a reference pathway through KEGG orthologs, so not all of it need apply to this organism.
Only part of this genome's gene assignments is listed here.

## Reactions
- L-Tyrosine <=> 3-(4-Hydroxyphenyl)pyruvate. L-Tyrosine + 2-Oxoglutarate <=> 3-(4-Hydroxyphenyl)pyruvate + L-Glutamate (R00734, EC 2.6.1.1, 2.6.1.9). Catalysed by aspartate aminotransferase: CPT03_02330, CPT03_05015, CPT03_18105; histidinol-phosphate aminotransferase: hisC (CPT03_12390).
- Prephenate => 3-(4-Hydroxyphenyl)pyruvate. Prephenate + NAD+ <=> 3-(4-Hydroxyphenyl)pyruvate + CO2 + NADH + H+ (R01728, EC 1.3.1.12). Catalysed by prephenate dehydrogenase: CPT03_13560.

This pathway is Novobiocin biosynthesis - Pedobacter ginsengisoli.
KEGG pathway pgs00401
Class: Metabolism > Biosynthesis of other secondary metabolites
